Haecon_GEMv07 (haecon-GEM): Inositol phosphate metabolism
Organism: Haemonchus contortus
84 reactions and 46 genes.

1. 1D-myo-inositol 4-phosphate phosphohydrolase (MAR06562)
   1D-myo-inositol-4-phosphate + H2O => inositol + Pi  (cytosol)
   Genes: V3C99_004985 or V3C99_006129

2. myo-Inositol:oxygen oxidoreductase (MAR06539)
   inositol + O2 => glucuronate + H+ + H2O  (cytosol)
   Genes: V3C99_006763
   Evidence: PMID 15504367, 2226462, 6822903

3. ATP:1D-myo-inositol-1,3,4,6-tetrakisphosphate 5-phosphotransferase (MAR06568)
   1D-myo-inositol-1,3,4,6-tetrakisphosphate + ATP => 1D-myo-inositol-1,3,4,5,6-pentakisphosphate + ADP + H+  (cytosol)
   Genes: V3C99_008794

4. ATP:1D-myo-inositol 1,3,4,5,6-pentakisphosphate 2-phosphotransferase (MAR06576)
   1D-myo-inositol-1,3,4,5,6-pentakisphosphate + ATP => ADP + H+ + myo-inositol-hexakisphosphate  (cytosol)
   Genes: V3C99_011434

5. ATP:1D-myo-inositol-hexakisphosphate 5-phosphotransferase (MAR07652)
   ATP + myo-inositol-hexakisphosphate => 5-pp-inspP5 + ADP  (cytosol)
   Genes: V3C99_003243 or V3C99_004172

6. 5-Diphosphoinositol pentakisphosphate diphosphohydrolase (MAR07655)
   5-pp-inspP5 + H2O => H+ + myo-inositol-hexakisphosphate + Pi  (cytosol)
   Genes: V3C99_005914

7. ATP:1D-myo-inositol-5-diphosphate-pentakisphosphate phosphotransferase (MAR07656)
   5-pp-inspP5 + ATP => 1D-myo-inositol-bisdiphosphate-tetrakisphosphate + ADP  (cytosol)
   Genes: V3C99_003243

8. MAR08835
   1D-myo-inositol-bisdiphosphate-tetrakisphosphate + 2 H2O => 1D-myo-inositol-1,3,4,5,6-pentakisphosphate + H+ + Pi + PPi  (cytosol)
   Genes: V3C99_003243 or V3C99_004172

9. MAR10067
   1D-myo-inositol-1,3,4,5,6-pentakisphosphate + H2O => 1D-myo-inositol-1,4,5,6-tetrakisphosphate + Pi  (cytosol)
   Genes: V3C99_008794

10. ATP:1D-myo-inositol-1,4,5,6-tetrakisphosphate 3-phosphotransferase (MAR06574)
   1D-myo-inositol-1,4,5,6-tetrakisphosphate + ATP => 1D-myo-inositol-1,3,4,5,6-pentakisphosphate + ADP + H+  (cytosol)
   Genes: V3C99_008794

11. MAR10068
   1D-myo-inositol-1,4,5,6-tetrakisphosphate + H2O => D-myo-inositol-1,4,5-trisphosphate + Pi  (cytosol)

12. D-myo-Inositol-1,4,5-trisphosphate 5-phosphohydrolase (MAR06560)
   D-myo-inositol-1,4,5-trisphosphate + H2O => 1D-myo-inositol-1,4-bisphosphate + Pi  (cytosol)
   Genes: V3C99_001734 or V3C99_007330

13. MAR08806
   1D-myo-inositol-1,4-bisphosphate + H2O => inositol-1-phosphate + Pi  (cytosol)

14. MAR04308
   inositol-1-phosphate => glucose-6-phosphate  (cytosol)
   Genes: V3C99_013240
   Evidence: PMID 12941308

15. 1D-myo-inositol-3-phosphate lyase (isomerizing) (MAR06572)
   glucose-6-phosphate => 1D-myo-inositol-3-phosphate  (cytosol)
   Genes: V3C99_013240

16. 1D-myo-inositol 3-phosphate phosphohydrolase (MAR06571)
   1D-myo-inositol-3-phosphate + H2O => inositol + Pi  (cytosol)
   Genes: V3C99_004985 or V3C99_006129

17. 1D-myo-inositol 1-phosphate phosphohydrolase (MAR06540)
   H2O + inositol-1-phosphate => inositol + Pi  (cytosol)
   Genes: V3C99_004985 or V3C99_006129
   Evidence: PMID 1319157, 2829849, 2906139, 2999094

18. ATP:1D-myo-inositol-1,4,5-trisphosphate 3-phosphotransferase (MAR06563)
   ATP + D-myo-inositol-1,4,5-trisphosphate => 1D-myo-inositol-1,3,4,5-tetrakisphosphate + ADP + H+  (cytosol)
   Genes: V3C99_005794

19. D-myo-Inositol 1,3,4,5-tetrakisphosphate 5-phosphohydrolase (MAR06565)
   1D-myo-inositol-1,3,4,5-tetrakisphosphate + H2O => 1D-myo-inositol-1,3,4-trisphosphate + Pi  (cytosol)
   Genes: V3C99_001734 or V3C99_007330

20. MAR08801
   1D-myo-inositol-1,3,4-trisphosphate + H2O => inositol-1,3-bisphosphate + Pi  (cytosol)

21. D-myo-Inositol-1,3-bisphosphate 3-phosphohydrolase (MAR08802)
   H2O + inositol-1,3-bisphosphate => inositol-1-phosphate + Pi  (cytosol)
   Genes: V3C99_016689

22. ATP:1D-myo-inositol-1,4,5-trisphosphate 6-phosphotransferase (MAR06573)
   ATP + D-myo-inositol-1,4,5-trisphosphate => 1D-myo-inositol-1,4,5,6-tetrakisphosphate + ADP + H+  (cytosol)
   Genes: V3C99_008794

23. D-myo-Inositol-3,4-bisphosphate 4-phosphohydrolase (MAR06570)
   1D-myo-inositol-3,4-bisphosphate + H2O => 1D-myo-inositol-3-phosphate + Pi  (cytosol)
   Genes: V3C99_001382

24. 5-Diphosphoinositol pentakisphosphate diphosphohydrolase (MAR07654)
   5-pp-inspP5 + H2O => H+ + myo-inositol-hexakisphosphate + Pi  (nucleus)
   Genes: V3C99_003243 or V3C99_004172

25. ATP:1D-myo-inositol-1,3,4,6-tetrakisphosphate 5-phosphotransferase (MAR08800)
   1D-myo-inositol-1,3,4,6-tetrakisphosphate + ATP => 1D-myo-inositol-1,3,4,5,6-pentakisphosphate + ADP + H+  (nucleus)
   Genes: V3C99_008794

26. MAR08836
   1D-myo-inositol-bisdiphosphate-tetrakisphosphate + 2 H2O => 1D-myo-inositol-1,3,4,5,6-pentakisphosphate + H+ + Pi + PPi  (nucleus)
   Genes: V3C99_003243 or V3C99_004172

27. Phosphatidylinositol 4-Phosphate 3-Kinase, Endoplasmic Reticulum (MAR01618)
   ATP + 1-phosphatidyl-1D-myo-inositol-4-phosphate => ADP + H+ + 1-phosphatidyl-1D-myo-inositol-3,4-bisphosphate  (endoplasmic reticulum)
   Genes: V3C99_017290
   Evidence: PMID 9830063

28. MAR00663
   H2O + PI pool => 1,2-diacylglycerol-LD-PI pool + H+ + inositol-1-phosphate  (cytosol)
   Genes: V3C99_008632 or V3C99_009501 or V3C99_012318 or V3C99_014060
   Evidence: PMID 11509606, 7356635

29. ATP:1-phosphatidyl-1D-myo-inositol 3-phosphotransferase (MAR06542)
   ATP + PI pool => 1-phosphatidyl-1D-myo-inositol-3-phosphate + ADP + H+  (cytosol)
   Genes: V3C99_005775

30. 1-Phosphatidyl-1D-myo-inositol 3-phosphate 3-phosphohydrolase (MAR06543)
   1-phosphatidyl-1D-myo-inositol-3-phosphate + H2O => PI pool + Pi  (cytosol)
   Genes: V3C99_004950 or V3C99_016689
   Evidence: PMID 7556092

31. ATP:1-Phosphatidyl-1D-myo-inositol 4-phosphotransferase (MAR06546)
   ATP + PI pool => 1-phosphatidyl-1D-myo-inositol-4-phosphate + ADP + H+  (cytosol)
   Genes: V3C99_000358 or V3C99_017569
   Evidence: PMID 7556092

32. ATP:1-Phosphatidyl-1D-myo-inositol 4-phosphotransferase (MAR06547)
   1-phosphatidyl-1D-myo-inositol-4-phosphate + H2O => PI pool + Pi  (cytosol)
   Genes: V3C99_003379 or V3C99_003478 or V3C99_003965 or V3C99_004338 or V3C99_004532 or V3C99_005453 or V3C99_005618 or V3C99_005619 or V3C99_007982 or V3C99_010184 or V3C99_011560 or V3C99_011578 or V3C99_016689 or V3C99_018905
   Evidence: PMID 7556092

33. MAR06579
   ATP + PI pool => 1-phosphatidyl-1D-myo-inositol-5-phosphate + ADP + H+  (cytosol)
   Genes: V3C99_004077
   Evidence: PMID 9211928, 10231032, 11493657, 10358929

34. ATP:1-phosphatidyl-1D-myo-inositol-5-phosphate 4-phosphotransferase (MAR06554)
   1-phosphatidyl-1D-myo-inositol-5-phosphate + ATP => ADP + H+ + phosphatidylinositol-4,5-bisphosphate  (cytosol)
   Genes: V3C99_001129
   Evidence: PMID 9356448, 7567999, 11756679, 9295334, 7556092

35. Phosphatidyl-myo-inositol-4,5-bisphosphate 4-phosphohydrolase (MAR06552)
   H2O + phosphatidylinositol-4,5-bisphosphate => 1-phosphatidyl-1D-myo-inositol-4-phosphate + Pi  (cytosol)
   Genes: V3C99_003856 or V3C99_008007

36. ATP:1-phosphatidyl-1D-myo-inositol-4-phosphate 3-phosphotransferase (MAR06548)
   1-phosphatidyl-1D-myo-inositol-4-phosphate + ATP => 1-phosphatidyl-1D-myo-inositol-3,4-bisphosphate + ADP + H+  (cytosol)
   Genes: V3C99_017290

37. 1-phosphatidyl-1D-myo-inositol-3,4-bisphosphate 4-phosphohydrolase (MAR06549)
   1-phosphatidyl-1D-myo-inositol-3,4-bisphosphate + H2O => 1-phosphatidyl-1D-myo-inositol-3-phosphate + Pi  (cytosol)
   Genes: V3C99_001382

38. ATP:1-phosphatidyl-1D-myo-inositol-3-phosphate 5-phosphotransferase (MAR06544)
   1-phosphatidyl-1D-myo-inositol-3-phosphate + ATP => 1-phosphatidyl-myo-inositol-3,5-bisphosphate + ADP + H+  (cytosol)
   Genes: V3C99_004185
   Evidence: PMID 9211928, 10231032, 11493657, 10358929

39. MAR06545
   1-phosphatidyl-myo-inositol-3,5-bisphosphate + H2O => 1-phosphatidyl-1D-myo-inositol-3-phosphate + Pi  (cytosol)
   Genes: V3C99_003379 or V3C99_003478 or V3C99_003965 or V3C99_004338 or V3C99_004532 or V3C99_005453 or V3C99_005618 or V3C99_005619 or V3C99_007982 or V3C99_010184 or V3C99_011560 or V3C99_011578 or V3C99_016689 or V3C99_018905

40. MAR08813
   1-phosphatidyl-1D-myo-inositol-3-phosphate + ATP => 1-phosphatidyl-1D-myo-inositol-3,4-bisphosphate + ADP + H+  (cytosol)
   Genes: V3C99_004077

41. 1-Phosphatidyl-1D-myo-inositol 3,4-bisphosphate 3-phosphohydrolase (MAR06550)
   1-phosphatidyl-1D-myo-inositol-3,4-bisphosphate + H2O => 1-phosphatidyl-1D-myo-inositol-4-phosphate + Pi  (cytosol)
   Genes: V3C99_010420

42. ATP:1-phosphatidyl-1D-myo-inositol-4-phosphate 5-phosphotransferase (MAR06551)
   1-phosphatidyl-1D-myo-inositol-4-phosphate + ATP => ADP + H+ + phosphatidylinositol-4,5-bisphosphate  (cytosol)
   Genes: V3C99_004077

43. 1-phosphatidyl-1D-myo-inositol-4,5-bisphosphate 4-phosphohydrolase (MAR06553)
   H2O + phosphatidylinositol-4,5-bisphosphate => 1-phosphatidyl-1D-myo-inositol-5-phosphate + Pi  (cytosol)
   Genes: V3C99_001429

44. MAR06583
   1-phosphatidyl-1D-myo-inositol-5-phosphate + H2O => PI pool + Pi  (cytosol)
   Genes: V3C99_010420
   Evidence: PMID 7556092, 9367831

45. MAR06587
   1-phosphatidyl-1D-myo-inositol-5-phosphate + ATP => 1-phosphatidyl-myo-inositol-3,5-bisphosphate + ADP + H+  (cytosol)
   Genes: V3C99_005775
   Evidence: PMID 9211928, 9043658, 11493657, 10358929

46. MAR08824
   1-phosphatidyl-1D-myo-inositol-5-phosphate + ATP => ADP + H+ + phosphatidylinositol-3,5-bisphosphate  (cytosol)
   Genes: V3C99_005775

47. MAR06591
   H2O + phosphatidylinositol-3,5-bisphosphate => 1-phosphatidyl-1D-myo-inositol-5-phosphate + Pi  (cytosol)
   Genes: V3C99_003379 or V3C99_003478 or V3C99_003965 or V3C99_004338 or V3C99_004532 or V3C99_005453 or V3C99_005618 or V3C99_005619 or V3C99_007982 or V3C99_010184 or V3C99_011560 or V3C99_011578 or V3C99_016689 or V3C99_018905
   Evidence: PMID 7556092

48. MAR06595
   ATP + phosphatidylinositol-3,5-bisphosphate => ADP + H+ + phosphatidylinositol-3,4,5-trisphosphate  (cytosol)
   Genes: V3C99_004077
   Evidence: PMID 9211928, 10231032, 11493657, 10358929

49. Phosphatidylinositol-3,4,5-trisphosphate 3-phosphohydrolase (MAR06556)
   H2O + phosphatidylinositol-3,4,5-trisphosphate => phosphatidylinositol-4,5-bisphosphate + Pi  (cytosol)
   Genes: V3C99_010420

50. ATP:1-phosphatidyl-1D-myo-inositol-4,5-bisphosphate 3-phosphotransferase (MAR06555)
   ATP + phosphatidylinositol-4,5-bisphosphate => ADP + H+ + phosphatidylinositol-3,4,5-trisphosphate  (cytosol)
   Genes: ((V3C99_013666 or V3C99_013677) and V3C99_004686) or V3C99_004686 or V3C99_013666 or V3C99_013677

51. 1-phosphatidyl-1D-myo-inositol-3,4,5-trisphosphate 5-phosphohydrolase (MAR06557)
   H2O + phosphatidylinositol-3,4,5-trisphosphate => 1-phosphatidyl-1D-myo-inositol-3,4-bisphosphate + Pi  (cytosol)
   Genes: V3C99_003379 or V3C99_003478 or V3C99_003965 or V3C99_004338 or V3C99_004532 or V3C99_005453 or V3C99_005618 or V3C99_005619 or V3C99_007982 or V3C99_010184 or V3C99_011560 or V3C99_011578 or V3C99_016689 or V3C99_018905
   Evidence: PMID 7556092

52. MAR06592
   1-phosphatidyl-1D-myo-inositol-3,4-bisphosphate + ATP => ADP + H+ + phosphatidylinositol-3,4,5-trisphosphate  (cytosol)
   Genes: V3C99_004077
   Evidence: PMID 9211928, 10231032, 11493657, 10358929

53. MAR06558
   H2O + phosphatidylinositol-3,4,5-trisphosphate => phosphatidylinositol-3,5-bisphosphate + Pi  (cytosol)
   Genes: V3C99_010420
   Evidence: PMID 7556092

54. 1-Phosphatidyl-1D-myo-inositol-4,5-bisphosphate inositoltrisphosphohydrolase (MAR06559)
   H2O + phosphatidylinositol-4,5-bisphosphate => 1,2-diacylglycerol-LD-PI pool + D-myo-inositol-1,4,5-trisphosphate + H+  (cytosol)
   Genes: V3C99_008632 or V3C99_009501 or V3C99_012318 or V3C99_014060

55. MAR08822
   1-phosphatidyl-1D-myo-inositol-4-phosphate + H2O => 1,2-diacylglycerol-LD-PI pool + 1D-myo-inositol-1,4-bisphosphate + H+  (cytosol)
   Genes: V3C99_008632 or V3C99_009501 or V3C99_012318 or V3C99_014060

56. MAR08815
   1-phosphatidyl-1D-myo-inositol-3-phosphate + ATP => ADP + H+ + phosphatidylinositol-3,5-bisphosphate  (cytosol)
   Genes: V3C99_004077

57. MAR06580
   ATP + PI pool => 1-phosphatidyl-1D-myo-inositol-5-phosphate + ADP + H+  (Golgi apparatus)
   Genes: V3C99_004077
   Evidence: PMID 9211928, 10231032, 11493657, 10358929

58. MAR06584
   1-phosphatidyl-1D-myo-inositol-5-phosphate + H2O => PI pool + Pi  (Golgi apparatus)
   Genes: V3C99_010420
   Evidence: PMID 7556092, 9367831

59. MAR06588
   1-phosphatidyl-1D-myo-inositol-5-phosphate + ATP => 1-phosphatidyl-myo-inositol-3,5-bisphosphate + ADP + H+  (Golgi apparatus)
   Genes: V3C99_005775
   Evidence: PMID 9211928, 9043658, 11493657, 10358929

60. MAR06581
   ATP + PI pool => 1-phosphatidyl-1D-myo-inositol-5-phosphate + ADP + H+  (endoplasmic reticulum)
   Genes: V3C99_004077
   Evidence: PMID 9211928, 10231032, 11493657, 10358929

61. MAR06585
   1-phosphatidyl-1D-myo-inositol-5-phosphate + H2O => PI pool + Pi  (endoplasmic reticulum)
   Genes: V3C99_010420
   Evidence: PMID 7556092, 9367831

62. ATP:1-phosphatidyl-1D-myo-inositol 3-phosphotransferase (MAR08827)
   ATP + PI pool => 1-phosphatidyl-1D-myo-inositol-3-phosphate + ADP + H+  (endoplasmic reticulum)
   Genes: V3C99_017290

63. MAR06589
   1-phosphatidyl-1D-myo-inositol-5-phosphate + ATP => 1-phosphatidyl-myo-inositol-3,5-bisphosphate + ADP + H+  (endoplasmic reticulum)
   Genes: V3C99_005775
   Evidence: PMID 9211928, 9043658, 11493657, 10358929

64. MAR08825
   1-phosphatidyl-1D-myo-inositol-5-phosphate + ATP => ADP + H+ + phosphatidylinositol-3,5-bisphosphate  (endoplasmic reticulum)
   Genes: V3C99_017290

65. MAR08799
   1D-myo-inositol-1,3,4,5-tetrakisphosphate + ATP => 1D-myo-inositol-1,3,4,5,6-pentakisphosphate + ADP + H+  (nucleus)
   Genes: V3C99_008794

66. ATP:1D-myo-inositol-1,4,5,6-tetrakisphosphate 3-phosphotransferase (MAR08803)
   1D-myo-inositol-1,4,5,6-tetrakisphosphate + ATP => 1D-myo-inositol-1,3,4,5,6-pentakisphosphate + ADP + H+  (nucleus)
   Genes: V3C99_008794

67. ATP:1D-myo-inositol-1,4,5-trisphosphate 6-phosphotransferase (MAR08804)
   ATP + D-myo-inositol-1,4,5-trisphosphate => 1D-myo-inositol-1,4,5,6-tetrakisphosphate + ADP + H+  (nucleus)
   Genes: V3C99_008794

68. ATP:1D-myo-inositol-1,4,5-trisphosphate 3-phosphotransferase (MAR08805)
   ATP + D-myo-inositol-1,4,5-trisphosphate => 1D-myo-inositol-1,3,4,5-tetrakisphosphate + ADP + H+  (nucleus)
   Genes: V3C99_008794

69. Phosphatidylinositol-3,4,5-trisphosphate 3-phosphohydrolase (MAR08807)
   H2O + phosphatidylinositol-3,4,5-trisphosphate => phosphatidylinositol-4,5-bisphosphate + Pi  (nucleus)
   Genes: V3C99_010420

70. ATP:1-phosphatidyl-1D-myo-inositol-4,5-bisphosphate 3-phosphotransferase (MAR08816)
   ATP + phosphatidylinositol-4,5-bisphosphate => ADP + H+ + phosphatidylinositol-3,4,5-trisphosphate  (nucleus)
   Genes: V3C99_013666 or V3C99_013677

71. Phosphatidyl-myo-inositol-4,5-bisphosphate 4-phosphohydrolase (MAR08817)
   H2O + phosphatidylinositol-4,5-bisphosphate => 1-phosphatidyl-1D-myo-inositol-4-phosphate + Pi  (nucleus)
   Genes: V3C99_003856 or V3C99_008007

72. ATP:1-phosphatidyl-1D-myo-inositol-4-phosphate 3-phosphotransferase (MAR08819)
   1-phosphatidyl-1D-myo-inositol-4-phosphate + ATP => 1-phosphatidyl-1D-myo-inositol-3,4-bisphosphate + ADP + H+  (nucleus)
   Genes: V3C99_017290

73. 1-Phosphatidyl-1D-myo-inositol 3,4-bisphosphate 3-phosphohydrolase (MAR08809)
   1-phosphatidyl-1D-myo-inositol-3,4-bisphosphate + H2O => 1-phosphatidyl-1D-myo-inositol-4-phosphate + Pi  (nucleus)
   Genes: V3C99_016689

74. ATP:1-Phosphatidyl-1D-myo-inositol 4-phosphotransferase (MAR08820)
   1-phosphatidyl-1D-myo-inositol-4-phosphate + H2O => PI pool + Pi  (nucleus)

75. ATP:1-phosphatidyl-1D-myo-inositol 3-phosphotransferase (MAR08829)
   ATP + PI pool => 1-phosphatidyl-1D-myo-inositol-3-phosphate + ADP + H+  (nucleus)
   Genes: V3C99_005775

76. 1-Phosphatidyl-1D-myo-inositol 3-phosphate 3-phosphohydrolase (MAR08812)
   1-phosphatidyl-1D-myo-inositol-3-phosphate + H2O => PI pool + Pi  (nucleus)
   Genes: V3C99_016689

77. ATP:1-Phosphatidyl-1D-myo-inositol 4-phosphotransferase (MAR08830)
   ATP + PI pool => 1-phosphatidyl-1D-myo-inositol-4-phosphate + ADP + H+  (nucleus)
   Genes: V3C99_000358 or V3C99_017569

78. ATP:1-phosphatidyl-1D-myo-inositol-4-phosphate 5-phosphotransferase (MAR08821)
   1-phosphatidyl-1D-myo-inositol-4-phosphate + ATP => ADP + H+ + phosphatidylinositol-4,5-bisphosphate  (nucleus)
   Genes: V3C99_004077

79. 1-Phosphatidyl-1D-myo-inositol-4,5-bisphosphate inositoltrisphosphohydrolase (MAR08818)
   H2O + phosphatidylinositol-4,5-bisphosphate => D-myo-inositol-1,4,5-trisphosphate + H+ + 1,2-diacylglycerol-LD-PI pool  (nucleus)
   Genes: V3C99_008632 or V3C99_012318 or V3C99_014060

80. MAR08831
   ATP + PI pool => 1-phosphatidyl-1D-myo-inositol-5-phosphate + ADP + H+  (nucleus)
   Genes: V3C99_004077

81. ATP:1-phosphatidyl-1D-myo-inositol-5-phosphate 4-phosphotransferase (MAR08826)
   1-phosphatidyl-1D-myo-inositol-5-phosphate + ATP => ADP + H+ + phosphatidylinositol-4,5-bisphosphate  (nucleus)
   Genes: V3C99_001129

82. MAR08814
   1-phosphatidyl-1D-myo-inositol-3-phosphate + ATP => 1-phosphatidyl-1D-myo-inositol-3,4-bisphosphate + ADP + H+  (nucleus)
   Genes: V3C99_004077

83. 1-phosphatidyl-1D-myo-inositol-3,4-bisphosphate 4-phosphohydrolase (MAR08810)
   1-phosphatidyl-1D-myo-inositol-3,4-bisphosphate + H2O => 1-phosphatidyl-1D-myo-inositol-3-phosphate + Pi  (nucleus)
   Genes: V3C99_001382

84. MAR08811
   1-phosphatidyl-1D-myo-inositol-3,4-bisphosphate + ATP => ADP + H+ + phosphatidylinositol-3,4,5-trisphosphate  (nucleus)
   Genes: V3C99_004077

Genes: V3C99_008632, V3C99_009501, V3C99_012318, V3C99_014060, V3C99_013240, V3C99_006763, V3C99_004985, V3C99_006129, V3C99_005775, V3C99_004950, V3C99_016689, V3C99_004185, V3C99_003379, V3C99_003478, V3C99_003965, V3C99_004338, V3C99_004532, V3C99_005453, V3C99_005618, V3C99_005619, V3C99_007982, V3C99_010184, V3C99_011560, V3C99_011578, V3C99_018905, V3C99_000358, V3C99_017569, V3C99_017290, V3C99_001382, V3C99_010420, V3C99_004077, V3C99_003856, V3C99_008007, V3C99_001429, V3C99_001129, V3C99_013666, V3C99_013677, V3C99_004686, V3C99_001734, V3C99_007330, V3C99_005794, V3C99_008794, V3C99_011434, V3C99_003243, V3C99_004172, V3C99_005914